Organism: Ramlibacter lithotrophicus. Proteins placed by automatic annotation (unreviewed entries).

Member: aconitate hydratase (EC 4.2.1.3); 2-methylisocitrate dehydratase (EC 4.2.1.99). Genes: acnB (RAMLITH_16345, A0A7X6DHR0)
  citrate = D-threo-isocitrate [RHEA:10336]
  (2S,3R)-3-hydroxybutane-1,2,3-tricarboxylate = 2-methyl-cis-aconitate + H2O [RHEA:17941]
Member: methylisocitrate lyase (EC 4.1.3.30). Genes: prpB (RAMLITH_06435, A0A7X6I5U8)
  (2S,3R)-3-hydroxybutane-1,2,3-tricarboxylate = pyruvate + succinate [RHEA:16809]

Pathway: propanoate degradation (organic acid metabolism) in Ramlibacter lithotrophicus.
